Organism: Streptomyces mesophilus. Proteins placed by automatic annotation (unreviewed entries).

Member: assimilatory sulfite reductase (ferredoxin) (EC 1.8.7.1). Genes: nirB (G6045_27340, A0A6G4XRC0), nirB (G6045_38745, A0A6G4XXY8)
  hydrogen sulfide + 6 oxidized [2Fe-2S]-[ferredoxin] + 3 H2O = sulfite + 6 reduced [2Fe-2S]-[ferredoxin] + 7 H(+) [RHEA:23132]

Pathway: nitrate reduction (assimilation) (nitrogen metabolism) in Streptomyces mesophilus.
